Organism: Brassica rapa
Source: PlantRegMap (part 2 of 2)

Genes with the motif in their promoter, continued:
LOC103851840 LOC103851885 LOC103851896 LOC103851900 LOC103851944 LOC103851973 LOC103852012 LOC103852040 LOC103852083 LOC103852087 LOC103852088 LOC103852099 LOC103852103 LOC103852116 LOC103852120 LOC103852164 LOC103852195 LOC103852219 LOC103852293 LOC103852309 LOC103852368 LOC103852369 LOC103852374 LOC103852376 LOC103852398
LOC103852410 LOC103852425 LOC103852433 LOC103852450 LOC103852461 LOC103852484 LOC103852485 LOC103852513 LOC103852519 LOC103852528 LOC103852547 LOC103852554 LOC103852555 LOC103852564 LOC103852580 LOC103852596 LOC103852618 LOC103852672 LOC103852698 LOC103852759 LOC103852767 LOC103852775 LOC103852791 LOC103852866 LOC103852872
LOC103852922 LOC103852923 LOC103852953 LOC103852971 LOC103852973 LOC103852993 LOC103852995 LOC103853058 LOC103853074 LOC103853119 LOC103853135 LOC103853138 LOC103853143 LOC103853150 LOC103853163 LOC103853169 LOC103853179 LOC103853211 LOC103853247 LOC103853288 LOC103853289 LOC103853341 LOC103853344 LOC103853367 LOC103853379
LOC103853429 LOC103853542 LOC103853608 LOC103853625 LOC103853681 LOC103853693 LOC103853697 LOC103853704 LOC103853706 LOC103853707 LOC103853709 LOC103853717 LOC103853742 LOC103853763 LOC103853778 LOC103853785 LOC103853821 LOC103853830 LOC103853998 LOC103854000 LOC103854013 LOC103854130 LOC103854135 LOC103854138 LOC103854159
LOC103854161 LOC103854174 LOC103854202 LOC103854220 LOC103854241 LOC103854271 LOC103854283 LOC103854295 LOC103854300 LOC103854341 LOC103854371 LOC103854382 LOC103854387 LOC103854397 LOC103854429 LOC103854480 LOC103854512 LOC103854532 LOC103854533 LOC103854539 LOC103854618 LOC103854636 LOC103854754 LOC103854768 LOC103854771
LOC103854802 LOC103854861 LOC103854867 LOC103854925 LOC103854941 LOC103854963 LOC103854975 LOC103854991 LOC103855033 LOC103855059 LOC103855071 LOC103855100 LOC103855123 LOC103855124 LOC103855145 LOC103855169 LOC103855233 LOC103855253 LOC103855280 LOC103855285 LOC103855298 LOC103855334 LOC103855346 LOC103855350 LOC103855351
LOC103855394 LOC103855428 LOC103855429 LOC103855431 LOC103855435 LOC103855448 LOC103855455 LOC103855458 LOC103855477 LOC103855498 LOC103855501 LOC103855504 LOC103855533 LOC103855561 LOC103855586 LOC103855594 LOC103855607 LOC103855644 LOC103855649 LOC103855671 LOC103855672 LOC103855696 LOC103855699 LOC103855715 LOC103855737
LOC103855759 LOC103855762 LOC103855776 LOC103855804 LOC103855828 LOC103855829 LOC103855847 LOC103855884 LOC103855888 LOC103855889 LOC103855892 LOC103855900 LOC103855915 LOC103855917 LOC103855930 LOC103855944 LOC103855988 LOC103856017 LOC103856019 LOC103856028 LOC103856078 LOC103856079 LOC103856089 LOC103856091 LOC103856099
LOC103856123 LOC103856136 LOC103856168 LOC103856194 LOC103856211 LOC103856213 LOC103856215 LOC103856273 LOC103856301 LOC103856302 LOC103856333 LOC103856349 LOC103856374 LOC103856376 LOC103856384 LOC103856390 LOC103856399 LOC103856411 LOC103856425 LOC103856426 LOC103856471 LOC103856479 LOC103856483 LOC103856486 LOC103856487
LOC103856529 LOC103856538 LOC103856545 LOC103856567 LOC103856581 LOC103856595 LOC103856605 LOC103856646 LOC103856681 LOC103856733 LOC103856744 LOC103856756 LOC103856759 LOC103856778 LOC103856781 LOC103856800 LOC103856831 LOC103856942 LOC103856961 LOC103856971 LOC103857002 LOC103857016 LOC103857020 LOC103857045 LOC103857092
LOC103857093 LOC103857116 LOC103857132 LOC103857139 LOC103857140 LOC103857200 LOC103857231 LOC103857260 LOC103857304 LOC103857317 LOC103857350 LOC103857362 LOC103857363 LOC103857365 LOC103857448 LOC103857486 LOC103857510 LOC103857567 LOC103857623 LOC103857636 LOC103857654 LOC103857699 LOC103857732 LOC103857741 LOC103857785
LOC103857786 LOC103857798 LOC103857810 LOC103857813 LOC103857815 LOC103857824 LOC103857825 LOC103857841 LOC103857877 LOC103857883 LOC103857913 LOC103858020 LOC103858021 LOC103858029 LOC103858039 LOC103858055 LOC103858081 LOC103858160 LOC103858164 LOC103858226 LOC103858285 LOC103858378 LOC103858395 LOC103858396 LOC103858410
LOC103858473 LOC103858487 LOC103858533 LOC103858549 LOC103858550 LOC103858559 LOC103858580 LOC103858581 LOC103858621 LOC103858681 LOC103858684 LOC103858693 LOC103858699 LOC103858746 LOC103858760 LOC103858832 LOC103858849 LOC103858874 LOC103858904 LOC103858905 LOC103858917 LOC103858941 LOC103858984 LOC103859061 LOC103859080
LOC103859090 LOC103859099 LOC103859118 LOC103859125 LOC103859175 LOC103859190 LOC103859216 LOC103859222 LOC103859224 LOC103859225 LOC103859286 LOC103859297 LOC103859315 LOC103859319 LOC103859344 LOC103859373 LOC103859383 LOC103859386 LOC103859415 LOC103859424 LOC103859440 LOC103859441 LOC103859444 LOC103859453 LOC103859454
LOC103859542 LOC103859581 LOC103859586 LOC103859587 LOC103859615 LOC103859644 LOC103859649 LOC103859690 LOC103859703 LOC103859707 LOC103859714 LOC103859792 LOC103859839 LOC103859846 LOC103859874 LOC103859880 LOC103859882 LOC103859895 LOC103859901 LOC103859907 LOC103859947 LOC103859987 LOC103860013 LOC103860068 LOC103860076
LOC103860085 LOC103860117 LOC103860126 LOC103860142 LOC103860147 LOC103860159 LOC103860172 LOC103860174 LOC103860184 LOC103860247 LOC103860268 LOC103860275 LOC103860307 LOC103860396 LOC103860402 LOC103860410 LOC103860465 LOC103860466 LOC103860469 LOC103860535 LOC103860537 LOC103860554 LOC103860582 LOC103860590 LOC103860602
LOC103860615 LOC103860669 LOC103860675 LOC103860680 LOC103860682 LOC103860694 LOC103860709 LOC103860729 LOC103860735 LOC103860780 LOC103860782 LOC103860812 LOC103860836 LOC103860837 LOC103860842 LOC103860854 LOC103860864 LOC103860893 LOC103860932 LOC103860968 LOC103860978 LOC103861010 LOC103861043 LOC103861050 LOC103861051
LOC103861076 LOC103861077 LOC103861091 LOC103861098 LOC103861109 LOC103861135 LOC103861177 LOC103861200 LOC103861224 LOC103861259 LOC103861272 LOC103861287 LOC103861303 LOC103861311 LOC103861338 LOC103861346 LOC103861353 LOC103861355 LOC103861359 LOC103861370 LOC103861400 LOC103861410 LOC103861472 LOC103861500 LOC103861503
LOC103861516 LOC103861531 LOC103861536 LOC103861539 LOC103861541 LOC103861552 LOC103861554 LOC103861558 LOC103861567 LOC103861573 LOC103861574 LOC103861663 LOC103861664 LOC103861768 LOC103861769 LOC103861808 LOC103861819 LOC103861837 LOC103861896 LOC103861904 LOC103861918 LOC103861923 LOC103862028 LOC103862041 LOC103862043
LOC103862061 LOC103862082 LOC103862086 LOC103862166 LOC103862197 LOC103862220 LOC103862278 LOC103862299 LOC103862341 LOC103862344 LOC103862350 LOC103862370 LOC103862377 LOC103862396 LOC103862463 LOC103862473 LOC103862487 LOC103862490 LOC103862493 LOC103862508 LOC103862587 LOC103862594 LOC103862733 LOC103862751 LOC103862757
LOC103862778 LOC103862783 LOC103862788 LOC103862789 LOC103862790 LOC103862814 LOC103862815 LOC103862822 LOC103862872 LOC103862884 LOC103862897 LOC103862902 LOC103862917 LOC103862927 LOC103862930 LOC103862979 LOC103863023 LOC103863039 LOC103863088 LOC103863089 LOC103863123 LOC103863141 LOC103863150 LOC103863183 LOC103863195
LOC103863199 LOC103863228 LOC103863244 LOC103863287 LOC103863349 LOC103863397 LOC103863404 LOC103863410 LOC103863414 LOC103863415 LOC103863416 LOC103863418 LOC103863419 LOC103863432 LOC103863455 LOC103863458 LOC103863491 LOC103863505 LOC103863507 LOC103863508 LOC103863513 LOC103863552 LOC103863625 LOC103863626 LOC103863645
LOC103863658 LOC103863708 LOC103863746 LOC103863767 LOC103863779 LOC103863782 LOC103863788 LOC103863798 LOC103863895 LOC103863897 LOC103863914 LOC103863965 LOC103863982 LOC103864026 LOC103864053 LOC103864054 LOC103864062 LOC103864121 LOC103864139 LOC103864160 LOC103864168 LOC103864185 LOC103864248 LOC103864267 LOC103864270
LOC103864272 LOC103864288 LOC103864291 LOC103864292 LOC103864298 LOC103864302 LOC103864324 LOC103864328 LOC103864334 LOC103864335 LOC103864378 LOC103864380 LOC103864384 LOC103864416 LOC103864471 LOC103864480 LOC103864550 LOC103864553 LOC103864564 LOC103864707 LOC103864716 LOC103864729 LOC103864731 LOC103864844 LOC103864919
LOC103864921 LOC103864985 LOC103865017 LOC103865096 LOC103865105 LOC103865203 LOC103865241 LOC103865249 LOC103865264 LOC103865296 LOC103865317 LOC103865319 LOC103865334 LOC103865336 LOC103865340 LOC103865348 LOC103865421 LOC103865460 LOC103865468 LOC103865477 LOC103865540 LOC103865575 LOC103865628 LOC103865632 LOC103865709
LOC103865740 LOC103865805 LOC103865833 LOC103865869 LOC103865904 LOC103865941 LOC103865987 LOC103865998 LOC103866025 LOC103866034 LOC103866048 LOC103866136 LOC103866149 LOC103866222 LOC103866230 LOC103866231 LOC103866271 LOC103866275 LOC103866307 LOC103866349 LOC103866360 LOC103866366 LOC103866380 LOC103866399 LOC103866409
LOC103866411 LOC103866431 LOC103866451 LOC103866478 LOC103866518 LOC103866544 LOC103866545 LOC103866623 LOC103866679 LOC103866749 LOC103866758 LOC103866760 LOC103866844 LOC103866862 LOC103866917 LOC103866926 LOC103866975 LOC103867010 LOC103867016 LOC103867051 LOC103867098 LOC103867143 LOC103867211 LOC103867240 LOC103867285
LOC103867399 LOC103867431 LOC103867434 LOC103867446 LOC103867447 LOC103867454 LOC103867457 LOC103867472 LOC103867519 LOC103867571 LOC103867583 LOC103867608 LOC103867637 LOC103867733 LOC103867740 LOC103867767 LOC103867781 LOC103867789 LOC103867857 LOC103867859 LOC103867904 LOC103867933 LOC103867980 LOC103867981 LOC103867995
LOC103868016 LOC103868036 LOC103868066 LOC103868074 LOC103868099 LOC103868192 LOC103868194 LOC103868202 LOC103868205 LOC103868283 LOC103868331 LOC103868373 LOC103868400 LOC103868419 LOC103868449 LOC103868452 LOC103868570 LOC103868664 LOC103868681 LOC103868693 LOC103868720 LOC103868742 LOC103868781 LOC103868793 LOC103868807
LOC103868824 LOC103868901 LOC103868902 LOC103868913 LOC103868936 LOC103868945 LOC103868948 LOC103868991 LOC103869002 LOC103869045 LOC103869105 LOC103869117 LOC103869135 LOC103869139 LOC103869140 LOC103869167 LOC103869206 LOC103869213 LOC103869216 LOC103869281 LOC103869326 LOC103869342 LOC103869355 LOC103869382 LOC103869411
LOC103869412 LOC103869421 LOC103869422 LOC103869425 LOC103869441 LOC103869457 LOC103869472 LOC103869483 LOC103869492 LOC103869497 LOC103869528 LOC103869534 LOC103869572 LOC103869578 LOC103869579 LOC103869595 LOC103869601 LOC103869615 LOC103869665 LOC103869668 LOC103869677 LOC103869720 LOC103869722 LOC103869727 LOC103869731
LOC103869792 LOC103869826 LOC103869852 LOC103869862 LOC103869908 LOC103869919 LOC103869945 LOC103869948 LOC103869954 LOC103869980 LOC103870004 LOC103870010 LOC103870016 LOC103870037 LOC103870046 LOC103870077 LOC103870088 LOC103870092 LOC103870120 LOC103870125 LOC103870142 LOC103870144 LOC103870148 LOC103870162 LOC103870257
LOC103870321 LOC103870329 LOC103870343 LOC103870344 LOC103870358 LOC103870430 LOC103870464 LOC103870466 LOC103870469 LOC103870475 LOC103870481 LOC103870485 LOC103870525 LOC103870528 LOC103870531 LOC103870573 LOC103870574 LOC103870596 LOC103870603 LOC103870624 LOC103870633 LOC103870668 LOC103870687 LOC103870721 LOC103870724
LOC103870783 LOC103870825 LOC103870827 LOC103870828 LOC103870845 LOC103870853 LOC103870891 LOC103870918 LOC103870932 LOC103870939 LOC103870946 LOC103870948 LOC103870973 LOC103870976 LOC103870998 LOC103871042 LOC103871064 LOC103871088 LOC103871092 LOC103871109 LOC103871110 LOC103871111 LOC103871116 LOC103871123 LOC103871143
LOC103871224 LOC103871228 LOC103871242 LOC103871244 LOC103871260 LOC103871288 LOC103871351 LOC103871441 LOC103871464 LOC103871474 LOC103871475 LOC103871506 LOC103871511 LOC103871513 LOC103871522 LOC103871548 LOC103871589 LOC103871591 LOC103871643 LOC103871644 LOC103871674 LOC103871694 LOC103871765 LOC103871802 LOC103871832
LOC103871871 LOC103871875 LOC103871895 LOC103871896 LOC103871924 LOC103871946 LOC103871949 LOC103871950 LOC103871967 LOC103871969 LOC103872011 LOC103872034 LOC103872053 LOC103872054 LOC103872077 LOC103872080 LOC103872082 LOC103872090 LOC103872122 LOC103872129 LOC103872153 LOC103872167 LOC103872258 LOC103872288 LOC103872291
LOC103872298 LOC103872305 LOC103872306 LOC103872321 LOC103872324 LOC103872327 LOC103872349 LOC103872358 LOC103872410 LOC103872412 LOC103872465 LOC103872497 LOC103872499 LOC103872508 LOC103872511 LOC103872587 LOC103872588 LOC103872601 LOC103872626 LOC103872633 LOC103872640 LOC103872650 LOC103872653 LOC103872681 LOC103872710
LOC103872718 LOC103872730 LOC103872735 LOC103872747 LOC103872751 LOC103872767 LOC103872774 LOC103872782 LOC103872809 LOC103872844 LOC103872850 LOC103872909 LOC103872977 LOC103873009 LOC103873021 LOC103873023 LOC103873033 LOC103873048 LOC103873058 LOC103873062 LOC103873076 LOC103873104 LOC103873105 LOC103873122 LOC103873125
LOC103873162 LOC103873164 LOC103873184 LOC103873188 LOC103873189 LOC103873203 LOC103873256 LOC103873264 LOC103873274 LOC103873277 LOC103873301 LOC103873303 LOC103873318 LOC103873423 LOC103873429 LOC103873496 LOC103873498 LOC103873511 LOC103873538 LOC103873567 LOC103873580 LOC103873586 LOC103873613 LOC103873639 LOC103873648
LOC103873667 LOC103873674 LOC103873688 LOC103873738 LOC103873748 LOC103873762 LOC103873771 LOC103873775 LOC103873783 LOC103873785 LOC103873805 LOC103873818 LOC103873837 LOC103873838 LOC103873843 LOC103873844 LOC103873905 LOC103873919 LOC103873921 LOC103873964 LOC103873976 LOC103873977 LOC103873990 LOC103873999 LOC103874031
LOC103874050 LOC103874121 LOC103874137 LOC103874170 LOC103874177 LOC103874200 LOC103874258 LOC103874272 LOC103874273 LOC103874275 LOC103874297 LOC103874351 LOC103874363 LOC103874364 LOC103874406 LOC103874475 LOC103874490 LOC103874499 LOC103874522 LOC103874526 LOC103874541 LOC103874562 LOC103874596 LOC103874606 LOC103874685
LOC103874686 LOC103874687 LOC103874727 LOC103874760 LOC103874777 LOC103874797 LOC103874798 LOC103874818 LOC103874864 LOC103874879 LOC103874907 LOC103874909 LOC103874941 LOC103874953 LOC103874973 LOC103874994 LOC103875018 LOC103875021 LOC103875074 LOC103875098 LOC103875173 LOC103875218 LOC103875219 LOC103875224 LOC103875264
LOC103875265 LOC103875274 LOC103875396 LOC103875401 TRNAA-AGC TRNAC-GCA TRNAE-CUC TRNAF-GAA TRNAG-CCC TRNAG-GCC TRNAK-UUU TRNAL-AAG TRNAM-CAU TRNAN-GUU TRNAP-UGG TRNAR-ACG TRNAR-CCU TRNAS-AGA TRNAS-UGA TRNAT-CGU TRNAV-AAC TRNAW-CCA TRNAY-GUA

Regulon: LOC103858039 targets
